Glycogen biosynthesis in Trichormus variabilis SAG 1403-4b

Class: Glycan biosynthesis. Proteins placed by automatic annotation (unreviewed entries).

Member: glucose-1-phosphate adenylyltransferase (EC 2.7.7.27). Genes: glgC (DSM107003_26480, A0A3S1A8S9)
  alpha-D-glucose 1-phosphate + ATP + H(+) = ADP-alpha-D-glucose + diphosphate [RHEA:12120]
Member: starch synthase (EC 2.4.1.21). Genes: glgA (DSM107003_29100, A0A3S1C287), glgA (DSM107003_05030, A0A433V1G0)
  [(1->4)-alpha-D-glucosyl](n) + ADP-alpha-D-glucose = [(1->4)-alpha-D-glucosyl](n+1) + ADP + H(+) [RHEA:18189]
Other members. Genes: glgB (DSM107003_38170, A0A433UKF1)
